L-threonine biosynthesis in Nocardia gamkensis

Class: Amino-acid biosynthesis. Proteins placed by automatic annotation (unreviewed entries).

Sub-pathway: L-threonine from L-aspartate
Step 1 of 5: aspartate kinase (EC 2.7.2.4). Genes: HGB38_26040 (A0A7X6L8F8)
  L-aspartate + ATP = 4-phospho-L-aspartate + ADP [RHEA:23776]
Step 2 of 5: aspartate-semialdehyde dehydrogenase (EC 1.2.1.11). Genes: asd (HGB38_26045, A0A7X6L8K9)
  L-aspartate 4-semialdehyde + phosphate + NADP(+) = 4-phospho-L-aspartate + NADPH + H(+) [RHEA:24284]
Step 3 of 5: homoserine dehydrogenase (EC 1.1.1.3). Genes: HGB38_25045 (A0A7X6L809)
  L-homoserine + NAD(+) = L-aspartate 4-semialdehyde + NADH + H(+) [RHEA:15757]
  L-homoserine + NADP(+) = L-aspartate 4-semialdehyde + NADPH + H(+) [RHEA:15761]
Step 4 of 5: homoserine kinase (EC 2.7.1.39). Genes: thrB (HGB38_25055, A0A7X6L7Y7)
  L-homoserine + ATP = O-phospho-L-homoserine + ADP + H(+) [RHEA:13985]
Step 5 of 5: threonine synthase (EC 4.2.3.1). Genes: HGB38_25050 (A0A7X6L7T5)
  O-phospho-L-homoserine + H2O = L-threonine + phosphate [RHEA:10840]
